Organism: Manihot esculenta
Source: MapMan bin assignment (MapMan store resource 540)

Oxidoreductase (1):
- LOC110611322 (thiol-disulfide oxidoreductase LTO1)

Isomerase (1):
LOC110606973

Isomerase (1):
LOC110619511

MapMan bin: Protein modification > cysteine disulfide formation > chloroplast
Identifier: 18.12.2
Parent bin: Protein modification > cysteine disulfide formation
Child terms with annotated genes: Protein modification > cysteine disulfide formation > chloroplast > thiol-disulfide oxidoreductase (LTO1) (1); Protein modification > cysteine disulfide formation > chloroplast > protein disulfide isomerase (LQY1) (1); Protein modification > cysteine disulfide formation > chloroplast > protein disulfide isomerase (SCO2/CYO1) (1)
